# Lipid metabolism > galactolipid and sulfolipid biosynthesis > phosphatidate phosphatase

Organism: Gossypium hirsutum
Source: MapMan bin assignment (PLAZA 5.0)

Genes assigned to this bin (13):
- Gohir.A03G077200
- Gohir.A04G078200
- Gohir.A05G201850
- Gohir.A05G201900
- Gohir.A06G017500
- Gohir.A09G159800
- Gohir.A13G097100
- Gohir.D02G091800
- Gohir.D04G117400
- Gohir.D05G205000
- Gohir.D06G015600
- Gohir.D09G155400
- Gohir.D13G097425

Identifier: 5.3.1
Parent bin: Lipid metabolism > galactolipid and sulfolipid biosynthesis
